A KEGG organism pathway
Organism: Methanospirillum purgamenti (Prokaryotes > Archaea > Methanobacteriota > Methanospirillum)
Projected from a reference pathway through KEGG orthologs, so not all of it need apply to this organism.

[Reactions]
4-Hydroxy-3-polyprenylbenzoate => 2-Polyprenylphenol. 2-Polyprenylphenol + CO2 <=> 4-Hydroxy-3-polyprenylbenzoate (R04985, EC 4.1.1.98). Catalysed by flavin prenyltransferase: KHC33_16810.
Phylloquinone => Phylloquinol. Phylloquinone + NADH + H+ <=> Phylloquinol + NAD+ (R03816, EC 1.6.5.2). Catalysed by NAD(P)H dehydrogenase (quinone): KHC33_11520; NAD(P)H dehydrogenase (quinone): wrbA (KHC33_07690).
Menaquinone => Menaquinol. Menaquinone + H+ + NADH <=> Menaquinol + NAD+ (R02964, EC 1.6.5.2). Catalysed by NAD(P)H dehydrogenase (quinone): KHC33_11520; NAD(P)H dehydrogenase (quinone): wrbA.

The pathway described above: Ubiquinone and other terpenoid-quinone biosynthesis - Methanospirillum purgamenti
KEGG pathway mrtj00130
Class: Metabolism > Metabolism of cofactors and vitamins
